L-tryptophan degradation via kynurenine pathway in Lysobacter daejeonensis GH1-9

Class: Amino-acid degradation. Proteins placed by automatic annotation (unreviewed entries).

Sub-pathway: L-kynurenine from L-tryptophan
Step 1 of 2: tryptophan 2,3-dioxygenase (EC 1.13.11.11). Genes: kynA (N800_00095, A0A0A0EXR9)
  L-tryptophan + O2 = N-formyl-L-kynurenine [RHEA:24536]
